Phenylalanine metabolism in Clostridiales Family XIII bacterium CIM:MAG 1057 (metagenomic species pangenome msp_0665)
Subsystem of Gut microbiome atlas model msp_0665, a genome-scale metabolic model of Clostridiales Family XIII bacterium CIM:MAG 1057 (metagenomic species pangenome msp_0665). It holds 4 reactions.
The model file names no subsystems; reactions are grouped by the subsystem or pathway that their identifiers have in BiGG, VMH, KEGG or MetaCyc, so a group may be only a fragment of its pathway.

1. L-Phenylalanine:2-oxoglutarate aminotransferase, EC 2.6.1.1, 2.6.1.1, 2.6.1.9, 2.6.1.5, 2.6.1.57, 2.6.1.58, 2.6.1.9
   2-Oxoglutarate + L-Phenylalanine <=> L-Glutamate + Phenylpyruvate  (cytosol)

2. N-Benzoylglycine amidohydrolase, EC 3.5.1.32
   H2O + Hippurate <=> Glycine + Benzoate  (cytosol)

3. 2-phenylacetamide amidohydrolase, EC 3.5.1.4
   H2O + H+ + 2-Phenylacetamide <=> NH3 + PACT  (cytosol)

4. (S)-3-hydroxyacyl-CoA:NAD+ oxidoreductase, EC 1.1.1.35
   NADH + H+ + 3-Oxoadipyl-CoA => NAD + (3S)-3-Hydroxyadipyl-CoA  (cytosol)